Organism: Brassica napus
Source: MapMan bin assignment (PLAZA 5.0)

Architectural protein (41):
A01p03050, A01p15110, A02p40980, A03p48550, A03p63690, A04p26370, A05p36190, A06p00070, A06p16700, A07p03410, A07p15520, A07p41670, A08p29280, A08p36660, A09p06950, A09p11430, A09p28160, A09p45000, A09p67700, A10p03310, C01p03400, C01p19010, C02p60870, C04p63780, C05p03030,
C05p19300, C05p54550, C06p10620, C06p16170, C06p50050, C07p05700, C07p22860, C07p46650, C07p61250, C08p01550, C08p20340, C08p27110, C08p52030, C09p07710, C09p13450, C09p35690

MapMan bin: Chromatin organisation > chromatin structure > DNA bending
Identifier: 12.1.3
Parent bin: Chromatin organisation > chromatin structure
Child terms with annotated genes: Chromatin organisation > chromatin structure > DNA bending > architectural protein (HMG-B) (41)
